tetrapyrrole synthesis > porphobilinogen deaminase
Physcomitrium patens, MapMan bin assignment (MapMan 3, cosmoss V1.6)

Identifier: 19.5
Parent bin: tetrapyrrole synthesis

Genes assigned to this bin (4):
Pp1s307_65V6.1, Pp1s291_39V6.1, Pp1s116_53V6.1, Pp1s5_157V6.1
